One subsystem of Gut microbiome atlas model msp_1332, a genome-scale metabolic model of unclassified Christensenellaceae-Catabacteriaceae (metagenomic species pangenome msp_1332): 13 reactions.
The model file names no subsystems; reactions are grouped by the subsystem or pathway that their identifiers have in BiGG, VMH, KEGG or MetaCyc, so a group may be only a fragment of its pathway.

reaction | equation | compartment | EC | gene rule | PMID
2-Hydroxybutane-1,2,4-tricarboxylate 2-oxoglutarate-lyase | H2O + Acetyl-CoA + 2-Oxoglutarate => CoA + H+ + Homocitrate | cytosol | 2.3.3.14, 4.1.3.21 | - | -
L-2-Aminoadipate:2-oxoglutarate aminotransferase | 2-Oxoglutarate + L-2-Aminoadipate <=> L-Glutamate + 2-Oxoadipate | cytosol | 2.6.1.39 | - | -
Acetyl-L,L-diaminopimelate aminotransferase | 2-Oxoglutarate + N-acetyl-LL-2,6-diaminopimelate <=> L-Glutamate + L-2-Acetamido-6-oxopimelate | cytosol | 2.6.1.- | - | -
N-Succinyl-L-2,6-diaminoheptanedioate:2-ocoglytarate | 2-Oxoglutarate + N-Succinyl-L-2,6-diaminopimelate <=> L-Glutamate + N-Succinyl-L-2-amino-6-oxopimelate | cytosol | 2.6.1.17 | - | -
Acetyl-CoA:L-2,3,4,5-tetrahydrodipicolinate N2-acetyltransferase | H2O + Acetyl-CoA + tetrahydrodipicolinate <=> CoA + L-2-Acetamido-6-oxopimelate | cytosol | 2.3.1.89 | - | -
N6-Acetyl-LL-2,6-diaminoheptanedioate amidohydrolase | H2O + N-acetyl-LL-2,6-diaminopimelate => Acetate + LL-2,6-Diaminopimelate | cytosol | 3.5.1.47 | - | -
N-Succinyl-LL-2,6-diaminoheptanedioate amidohydrolase | H2O + N-Succinyl-L-2,6-diaminopimelate <=> Succinate + LL-2,6-Diaminopimelate | cytosol | 3.5.1.18 | - | -
LL-2,6-Diaminoheptanedioate 2-epimerase | LL-2,6-Diaminopimelate <=> meso-2,6-Diaminopimelate | cytosol | 5.1.1.7 | - | -
meso-2,6-Diaminoheptanedioate carboxy-lyase | H+ + meso-2,6-Diaminopimelate => CO2 + L-Lysine | cytosol | 4.1.1.20 | - | -
UDP-N-acetylmuramoyl-L-alanyl-D-glutamate:meso-2,6- | ATP + meso-2,6-Diaminopimelate + UDP-N-acetylmuramoyl-L-alanyl-D-glutamate => ADP + Phosphate + H+ + UDP-N-acetylmuramoyl-L-alanyl-D-gamma-glutamyl-meso-2-6-diaminopimelate | cytosol | 6.3.2.13 | - | -
UDP-N-acetylmuramoyl-L-alanyl-D-glutamyl-meso-2,6- | ATP + Ala-Ala + UDP-N-acetylmuramoyl-L-alanyl-D-gamma-glutamyl-meso-2-6-diaminopimelate => ADP + Phosphate + H+ + UDP-N-acetylmuramoyl-L-alanyl-D-glutamyl-6-carboxy-L-lysyl-D-alanyl- D-alanine | cytosol | 6.3.2.10, 6.3.2.15 | - | -
2,3,4,5-Tetrahydrodipicolinate:NAD+ oxidoreductase | NAD + tetrahydrodipicolinate <=> NADH + H+ + Dihydrodipicolinate | cytosol | 1.3.1.26 | - | -
2,3,4,5-Tetrahydrodipicolinate:NADP+ oxidoreductase | NADP + tetrahydrodipicolinate <=> NADPH + H+ + Dihydrodipicolinate | cytosol | 1.3.1.26 | - | -

Subsystem: Lysine biosynthesis